Organism: Solanum tuberosum
Source: MapMan bin assignment (Mercator4 v7, UniTato)

*(PAP1) (1):
Soltu.DM.11G016700

*(PAP2) (1):
Soltu.DM.01G034220

MapMan bin: Protein homeostasis > proteolysis > serine peptidase activities > prolyl aminopeptidase activities
Identifier: 19.3.2.5
Parent bin: Protein homeostasis > proteolysis > serine peptidase activities
Child terms with annotated genes: Protein homeostasis > proteolysis > serine peptidase activities > prolyl aminopeptidase activities > prolyl aminopeptidase *(PAP1) (1); Protein homeostasis > proteolysis > serine peptidase activities > prolyl aminopeptidase activities > prolyl aminopeptidase *(PAP2) (1)
